Pathway: Phenylalanine metabolism - Sulfurisphaera ohwakuensis
KEGG pathway soh00360
Organism: Sulfurisphaera ohwakuensis (Prokaryotes > Archaea > Thermoproteota > Sulfurisphaera)
Genes are placed on KEGG's reference pathway by orthology. The organism may not use every step.
Class: Metabolism > Amino acid metabolism

Reactions:
  trans-Cinnamate => cis-3-(3-Carboxyethenyl)-3,5-cyclohexadiene-1,2-diol. trans-Cinnamate + Oxygen + NADH + H+ <=> cis-3-(3-Carboxyethenyl)-3,5-cyclohexadiene-1,2-diol + NAD+ (R06783, EC 1.14.12.19). Catalysed by 3-phenylpropionate/trans-cinnamate dioxygenase ferredoxin reductase component: D1869_14870; 3-phenylpropionate/trans-cinnamate dioxygenase ferredoxin component: D1869_06505.
  Phenylacetic acid => Phenylacetyl-CoA. ATP + Phenylacetic acid + CoA <=> AMP + Diphosphate + Phenylacetyl-CoA (R02539, EC 6.2.1.30). Catalysed by phenylacetate-CoA ligase: D1869_13255.
  2-(1,2-Epoxy-1,2-dihydrophenyl)acetyl-CoA <=> 2-Oxepin-2(3H)-ylideneacetyl-CoA (R09837, EC 5.3.3.18). Catalysed by 2-(1,2-epoxy-1,2-dihydrophenyl)acetyl-CoA isomerase: D1869_13240.
  3-Oxo-5,6-dehydrosuberyl-CoA => 5-Carboxy-2-pentenoyl-CoA. 3-Oxo-5,6-dehydrosuberyl-CoA + CoA <=> 5-Carboxy-2-pentenoyl-CoA + Acetyl-CoA (R09839, EC 2.3.1.223). Catalysed by 2-(1,2-epoxy-1,2-dihydrophenyl)acetyl-CoA isomerase: D1869_13240.
  5-Carboxy-2-pentenoyl-CoA => (3S)-3-Hydroxyadipyl-CoA. 5-Carboxy-2-pentenoyl-CoA + H2O <=> (3S)-3-Hydroxyadipyl-CoA (R06942, EC 4.2.1.17). Catalysed by enoyl-CoA hydratase: D1869_13235.
  Phenylpropanoate => cis-3-(Carboxy-ethyl)-3,5-cyclo-hexadiene-1,2-diol. Phenylpropanoate + Oxygen + NADH + H+ <=> cis-3-(Carboxy-ethyl)-3,5-cyclo-hexadiene-1,2-diol + NAD+ (R06782, EC 1.14.12.19). Catalysed by 3-phenylpropionate/trans-cinnamate dioxygenase ferredoxin reductase component: D1869_14870; 3-phenylpropionate/trans-cinnamate dioxygenase ferredoxin component: D1869_06505.
  Phenylpyruvate <=> L-Phenylalanine. L-Phenylalanine + 2-Oxoglutarate <=> Phenylpyruvate + L-Glutamate (R00694, EC 2.6.1.1, 2.6.1.9). Catalysed by aspartate aminotransferase: D1869_07135; histidinol-phosphate aminotransferase: hisC (D1869_08205).
